Organism: Rattus norvegicus (translated from human by orthology)

Regulation collected from pathway and interaction resources:
1. Pcdh19 activates [this gene product] [SIGNOR; PMID 29360992]
2. Signalling regulators without a cited paper, each activates [this gene product]: Uba1, Ube2a, Ube3a [Wang]

Target: Gabra2
Identifier: F1LMU7